Organism: Bordetella genomosp. 9. Proteins placed by automatic annotation (unreviewed entries).

Sub-pathway: L-threonine from L-aspartate
Step 1 of 5: aspartate kinase (EC 2.7.2.4). Genes: CAL13_15470 (A0A1W6Z236), CAL26_07070 (A0A261RE30)
  L-aspartate + ATP = 4-phospho-L-aspartate + ADP [RHEA:23776]
Step 2 of 5: aspartate-semialdehyde dehydrogenase (EC 1.2.1.11). Genes: asd (CAL13_13505, A0A1W6Z196), asd (CAL26_09490, A0A261RF64)
  L-aspartate 4-semialdehyde + phosphate + NADP(+) = 4-phospho-L-aspartate + NADPH + H(+) [RHEA:24284]
Step 4 of 5: homoserine kinase (EC 2.7.1.39). Genes: thrB (CAL13_13580, A0A1W6Z2R6), thrB (CAL26_09415, A0A261RFA8)
  L-homoserine + ATP = O-phospho-L-homoserine + ADP + H(+) [RHEA:13985]

Not placed at a step:
Other members. Genes: CAL13_07515 (A0A1W6YY85), CAL26_17970 (A0A261R598)

Pathway: L-threonine biosynthesis (amino-acid biosynthesis) in Bordetella genomosp. 9.
